MapMan bin: Coenzyme metabolism > chlorophyll metabolism > chlorophyll biosynthesis > Mg-protoporphyrin IX monomethylester cyclase complex
Species: Triticum dicoccoides
Database: MapMan bin assignment (PLAZA 5.0)
Identifier: 7.13.1.3
Parent bin: Coenzyme metabolism > chlorophyll metabolism > chlorophyll biosynthesis
Child terms with annotated genes: Coenzyme metabolism > chlorophyll metabolism > chlorophyll biosynthesis > Mg-protoporphyrin IX monomethylester cyclase complex > catalytic component CRD1 (2); Coenzyme metabolism > chlorophyll metabolism > chlorophyll biosynthesis > Mg-protoporphyrin IX monomethylester cyclase complex > scaffolding component LCAA (2)

Coenzyme metabolism > chlorophyll metabolism > chlorophyll biosynthesis > Mg-protoporphyrin IX monomethylester cyclase complex > catalytic component CRD1 (2):
LOC119268022, TRIDC3BG030270

Coenzyme metabolism > chlorophyll metabolism > chlorophyll biosynthesis > Mg-protoporphyrin IX monomethylester cyclase complex > scaffolding component LCAA (2):
TRIDC4BG031330, TRIDC4AG018360
